L-serine biosynthesis II

Organism: Oryza sativa japonica
Source: OryzaCyc PMN 17 (computationally predicted pathway/genome database)

Reaction steps:
1. H2O + 3-phospho-D-glycerate => D-glycerate + phosphate (EC 3.1.3.38; 3-PHOSPHOGLYCERATE-PHOSPHATASE-RXN)
   no enzyme is linked to this step in the database
2. D-glycerate + NAD(P)+ <=> 3-hydroxypyruvate + NAD(P)H + H+ (EC 1.1.1.81; HYDROXYPYRUVATE-REDUCTASE-RXN)
   enzyme: hydroxypyruvate reductase, encoded by Os04g0106400, Os04g0107200, Os04g0107300, Os11g0229100, Os04g0107500, Os01g0228600, Os08g0445500, Os02g0101500, Os07g0597500
3. 3-hydroxypyruvate + glycine <=> glyoxylate + L-serine (EC 2.6.1.45; SERINE--GLYOXYLATE-AMINOTRANSFERASE-RXN)
   enzyme: serine--glyoxylate transaminase, encoded by Os08g0502700
4. L-alanine + 3-hydroxypyruvate <=> pyruvate + L-serine (EC 2.6.1.51; SERINE--PYRUVATE-AMINOTRANSFERASE-RXN)
   enzyme: serine--pyruvate transaminase, encoded by Os05g0475400, Os03g0338000
   follows step 2

Genes (12): Os04g0106400, Os04g0107200, Os04g0107300, Os11g0229100, Os04g0107500, Os01g0228600, Os08g0445500, Os02g0101500, Os07g0597500, Os08g0502700, Os05g0475400, Os03g0338000

Identifier: PWY-8011
Pathway class: L-serine Biosynthesis
Linked pathways: 3-phospho-D-glycerate -> glycolysis IV
References: PMID 10970181, 9177031, 29593770, 21205613, 23098902, 13385257, 4315933

Summary:
General Background L-serine biosynthesis is a major metabolic pathway in many organisms. Its end product, L-serine, is not only used in protein synthesis, but also as a precursor for the biosynthesis of glycine, cysteine, tryptophan, and phospholipids. In addition, it directly or indirectly serves as a source of one-carbon units for the biosynthesis of various compounds. Three different L-serine biosynthetic pathways operate in plants. The best studied pathway occurs in relation to photorespiration, where serine is formed from two molecules of glycine. Another pathway, which operates in plastids and forms 3-phosphooxypyruvate as an intermediate, is described in L-serine biosynthesis I. The third pathway, described here, is initiated in the cytosol and involves a D-glycerate intermediate. Sbout This Pathway The glycerate–serine pathway is initiated in the cytosol by the enzyme EC 3.1.3.38 (PGA phosphatase). This enzyme, which has been described in 1971 [PMID 10970181], has not been studied since and the gene encoding it is not known yet. The enzyme has a broad specificity, but 3-phospho-D-glycerate is its preferred substrate. It is confined to the cytosol and is active at low pH (optimum pH 5.9). Its activity was found high in a C4 plant (sorghum), where serine formation via the photorespiratory pathway is very limited due to a low or absent photorespiration. So far PGA phosphatase has only been reported from plants. The second step of the pathway is catalyzed by isoforms of glycerate dehydrogenase/hydroxypyruvate reductases (HPRs). Three isoforms of hydroxypyruvate reductase have been described in plants - a peroxisomal form (AT1G68010) [PMID 9177031], a cytosolic form (AT1G79870) [PMID 3548703, 3281657, 16667010, 2039466, 18952776], and a plastidal form (AT1G12550) [PMID 16666441, 21205613]. While the cytosolic isoform is the most relevant to this cytosolic pathway, it is not impossible that the pathway occurs under certain conditions also in the peroxisome or plastid [PMID 29593770]. Enzymes catalyzing the last step of the pathway, aminotransferases that form L-serine from 3-hydroxypyruvate, exist in the peroxisome, cytosol and plastid [PMID 21205613]. The reaction can proceed with either L-alanine (EC 2.6.1.51) or glycine (EC 2.6.1.45) as the amino group donor. The Arabidopsis enzyme AGT1, which is classified as EC 2.6.1.14, can transaminate 3-hydroxypyruvate using L-alanine, L-asparagine, glycine and other amino acids [PMID 23098902]. While the first enzyme of the pathway has so far been described only from plants, the later steps of the pathway, resulting in the production of L-serine from D-glycerate, have been described from animals [PMID 13385257] and bacteria [PMID 4315933].
